Target: Crym
Organism: Rattus norvegicus (translated from human by orthology)
Evidence: text mining, prediction, high-throughput screens or automatic expansion of pathway diagrams; not curated as such by hand
Identifier: A0A8I5Y7D3

Text-mined or predicted regulation:
- Transcription factors without a cited paper, each regulates transcription of Crym: A0A8I5ZMQ8, Fos, Hnf4a [PAZAR, DoRothEA confidence D]; A0A8I6AEB9 [ReMap, DoRothEA confidence D]; Rad21 [ENCODE-proximal]